# Cationic antimicrobial peptide (CAMP) resistance - Stenotrophomonas aracearum
KEGG pathway sarc01503
Organism: Stenotrophomonas aracearum (Prokaryotes > Bacteria > other Gammaproteobacteria > Stenotrophomonas)
Genes are placed on KEGG's reference pathway by orthology. The organism may not use every step.
Only part of this genome's gene assignments is listed here.
Class: Human Diseases > Drug resistance: antimicrobial

Interactions and regulation (reference wiring, genes placed by orthology):
Key: -> activation, -| inhibition, => induced expression, =| repressed expression, --- binding, -+- dissociation, ..> indirect effect, -/- lost interaction, ... state change.
C18G peptide -> PDM28_01580 [phoQ]
lpxA -> KDO2-lipid A

Genes:
lpxA (PDM28_06365): UDP-N-acetylglucosamine acyltransferase [K00677; EC 2.3.1.129]
PDM28_07965: efflux RND transporter periplasmic adaptor subunit [K03585]
PDM28_09230: efflux RND transporter periplasmic adaptor subunit [K03585]
PDM28_15055: efflux RND transporter periplasmic adaptor subunit [K03585]
PDM28_01580: sensor histidine kinase [K07637; EC 2.7.13.3]
mprF (PDM28_13735): phosphatidylglycerol lysyltransferase [K14205; EC 2.3.2.3]
